Protein translocation > peroxisome > importomer translocation system > receptor export system > PEX1-PEX6 membrane anchor component PEX26
Lotus japonicus, MapMan bin assignment (MapMan store resource 543)

Identifier: 23.4.1.5.2
Parent bin: Protein translocation > peroxisome > importomer translocation system > receptor export system

Genes assigned to this bin (1):
- lotjagi1g1v0644800
